Cytoskeleton organisation > nuclear dynamics
Tarenaya hassleriana, MapMan bin assignment (PLAZA 5.0)

Identifier: 20.4
Parent bin: Cytoskeleton organisation
Child terms with annotated genes: Cytoskeleton organisation > nuclear dynamics > nuclear envelope to cytoskeleton bridging (3); Cytoskeleton organisation > nuclear dynamics > nuclear movement (8); Cytoskeleton organisation > nuclear dynamics > nuclear shape determination (12)

Cytoskeleton organisation > nuclear dynamics > nuclear envelope to cytoskeleton bridging (3):
- THA.LOC104802863
- THA.LOC104820732
- THA.LOC104821510

Cytoskeleton organisation > nuclear dynamics > nuclear movement (8):
- THA.LOC104823876
- THA.LOC104810573
- THA.LOC104815679
- THA.LOC104825206
- THA.LOC104823158
- THA.LOC104805537
- THA.LOC104811703
- THA.LOC104816489

Cytoskeleton organisation > nuclear dynamics > nuclear shape determination (12):
THA.LOC104821745 THA.LOC104805555 THA.LOC104826508 THA.LOC104803598 THA.LOC104825719 THA.LOC104818749 THA.LOC104822178 THA.LOC104815216 THA.LOC104822710 THA.LOC104806441 THA.LOC104814484 THA.LOC104816843
